Valine, leucine and isoleucine degradation - Thermosulfidibacter takaii
KEGG pathway ttk00280
Organism: Thermosulfidibacter takaii (Prokaryotes > Bacteria > Thermosulfidibacterota > Thermosulfidibacter)
The steps and any description are KEGG's general ones. This genome's genes are matched to them by orthology.
Class: Metabolism > Amino acid metabolism

Propanoyl-CoA metabolism, propanoyl-CoA => succinyl-CoA (module M00741, partly present):
Step 1: Propanoyl-CoA => (S)-Methylmalonyl-CoA. ATP + Propanoyl-CoA + HCO3- <=> ADP + Orthophosphate + (S)-Methylmalonyl-CoA (R01859, EC 6.4.1.3). Catalysed by propionyl-CoA carboxylase beta subunit: TST_1366.
Step 2: (S)-Methylmalonyl-CoA <=> (R)-Methylmalonyl-CoA. (R)-Methylmalonyl-CoA <=> (S)-Methylmalonyl-CoA (R02765, EC 5.1.99.1). Catalysed by methylmalonyl-CoA/ethylmalonyl-CoA epimerase: mcmE (TST_1361).
Step 3: (R)-Methylmalonyl-CoA <=> Succinyl-CoA (R00833, EC 5.4.99.2). Catalysed by methylmalonyl-CoA mutase, N-terminal domain: TST_1022, TST_1363; methylmalonyl-CoA mutase, C-terminal domain: mcmA2 (TST_1025).

Further reactions:
L-Leucine <=> 4-Methyl-2-oxopentanoate. L-Leucine + 2-Oxoglutarate <=> 4-Methyl-2-oxopentanoate + L-Glutamate (R01090, EC 2.6.1.42). Catalysed by branched-chain amino acid aminotransferase: e2.6. (TST_1173).
3-Methylbutanoyl-CoA => 3-Methylcrotonyl-CoA. 3-Methylbutanoyl-CoA + FAD <=> 3-Methylcrotonyl-CoA + FADH2 (R04095, EC 1.3.8.7). Catalysed by acyl-CoA dehydrogenase: aCADM (TST_1750).
(S)-2-Methylbutanoyl-CoA => 2-Methylbut-2-enoyl-CoA. (S)-2-Methylbutanoyl-CoA + Acceptor <=> 2-Methylbut-2-enoyl-CoA + Reduced acceptor (R03172, EC 1.3.8.1, 1.3.8.7). Catalysed by butyryl-CoA dehydrogenase: TST_0659; acyl-CoA dehydrogenase: aCADM.
2-Methylacetoacetyl-CoA => Propanoyl-CoA + Acetyl-CoA. Propanoyl-CoA + Acetyl-CoA <=> CoA + 2-Methylacetoacetyl-CoA (R00927, EC 2.3.1.16). Catalysed by acetyl-CoA acyltransferase: fadA (TST_0171).
Acetyl-CoA <=> Acetoacetyl-CoA. 2 Acetyl-CoA <=> CoA + Acetoacetyl-CoA (R00238, EC 2.3.1.16, 2.3.1.9). Catalysed by acetyl-CoA C-acetyltransferase: TST_0383, TST_0656, TST_1063, TST_1578; acetyl-CoA acyltransferase: fadA.
Acetyl-CoA + Acetoacetyl-CoA => (S)-3-Hydroxy-3-methylglutaryl-CoA. (S)-3-Hydroxy-3-methylglutaryl-CoA + CoA <=> Acetyl-CoA + H2O + Acetoacetyl-CoA (R01978, EC 2.3.3.10). Catalysed by hydroxymethylglutaryl-CoA synthase: TST_1579.
2-Methylpropanoyl-CoA => 2-Methylprop-2-enoyl-CoA. 2-Methylpropanoyl-CoA + Acceptor <=> 2-Methylprop-2-enoyl-CoA + Reduced acceptor (R02661, EC 1.3.8.1, 1.3.8.7). Catalysed by butyryl-CoA dehydrogenase: TST_0659; acyl-CoA dehydrogenase: aCADM.
(S)-Methylmalonate semialdehyde => Methylmalonate. (S)-Methylmalonate semialdehyde + NAD+ + H2O <=> Methylmalonate + NADH + H+ (R03869, EC 1.2.1.3). Catalysed by aldehyde dehydrogenase (NAD+): TST_0179.
L-Valine <=> 3-Methyl-2-oxobutanoic acid. L-Valine + 2-Oxoglutarate <=> 3-Methyl-2-oxobutanoic acid + L-Glutamate (R01214, EC 2.6.1.42). Catalysed by branched-chain amino acid aminotransferase: e2.6..
L-Isoleucine <=> (S)-3-Methyl-2-oxopentanoic acid. L-Isoleucine + 2-Oxoglutarate <=> (S)-3-Methyl-2-oxopentanoic acid + L-Glutamate (R02199, EC 2.6.1.42). Catalysed by branched-chain amino acid aminotransferase: e2.6..
